Glutamate metabolism in Ralstonia solanacearum GMI1000
Subsystem of EMBL GEMs Ralstonia solanacearum GMI1000, a genome-scale metabolic model of Ralstonia solanacearum GMI1000. It holds 6 reactions and 7 genes.
The model file names no subsystems; reactions are grouped by the subsystem or pathway that their identifiers have in BiGG, VMH, KEGG or MetaCyc, so a group may be only a fragment of its pathway.

1. Glutaminase, EC 6.3.5.5
   L-Glutamine + H2O → L-Glutamate + Ammonium  (periplasm)
   Genes: WP_043876728.1

2. Glutamine synthetase, EC 6.3.1.2
   ATP + L-Glutamate + Ammonium → ADP + L-Glutamine + H+ + Phosphate  (cytosol)
   Genes: WP_011001207.1 or WP_011004183.1

3. Glutaminase, EC 6.3.5.5
   L-Glutamine + H2O → L-Glutamate + Ammonium  (cytosol)
   Genes: WP_011004432.1 or WP_043876728.1

4. Glutamate dehydrogenase  NAD, EC 1.4.1.4
   L-Glutamate + H2O + NAD+ → 2-Oxoglutarate + H+ + NADH + Ammonium  (cytosol)
   Genes: WP_011000441.1

5. Glutamate dehydrogenase (NADP), EC 1.4.1.4
   L-Glutamate + H2O + NADP+ ⇌ 2-Oxoglutarate + H+ + NADPH + Ammonium  (cytosol)
   Genes: WP_011000441.1

6. Glutamate synthase (NADPH), EC 1.4.1.13
   2-Oxoglutarate + L-Glutamine + H+ + NADPH → 2 L-Glutamate + NADP+  (cytosol)
   Genes: WP_011002869.1 and WP_011002870.1

Genes: WP_011001207.1, WP_011004183.1, WP_011000441.1, WP_011004432.1, WP_043876728.1, WP_011002869.1, WP_011002870.1